MapMan bin: External stimuli response > gravity > sensing and signalling
Species: Ananas comosus
Database: MapMan bin assignment (PLAZA 5.0)
Identifier: 26.3.1
Parent bin: External stimuli response > gravity
Child terms with annotated genes: External stimuli response > gravity > sensing and signalling > ubiquitin protein ligase (SGR9) (1); External stimuli response > gravity > sensing and signalling > signalling protein factor (LAZY) (3); External stimuli response > gravity > sensing and signalling > regulatory protein factor (RLD) (2); External stimuli response > gravity > sensing and signalling > transcription factor (SHR) (2); External stimuli response > gravity > sensing and signalling > transcription factor (SCR) (1); External stimuli response > gravity > sensing and signalling > ubiquitin protein ligase (WAV3) (1); External stimuli response > gravity > sensing and signalling > signalling protein factor (ARG1) (2)

External stimuli response > gravity > sensing and signalling > ubiquitin protein ligase (SGR9) (1):
- LOC109709092 (E3 ubiquitin-protein ligase SGR9, amyloplastic)

External stimuli response > gravity > sensing and signalling > signalling protein factor (LAZY) (3):
- Aco003981
- Aco009490
- Aco018991

External stimuli response > gravity > sensing and signalling > regulatory protein factor (RLD) (2):
- Aco024148
- LOC109723216 (probable E3 ubiquitin-protein ligase HERC2)

External stimuli response > gravity > sensing and signalling > transcription factor (SHR) (2):
- Aco013555
- Aco031813

External stimuli response > gravity > sensing and signalling > transcription factor (SCR) (1):
- Aco012593

External stimuli response > gravity > sensing and signalling > ubiquitin protein ligase (WAV3) (1):
LOC109708079

External stimuli response > gravity > sensing and signalling > signalling protein factor (ARG1) (2):
- LOC109711784 (chaperone protein dnaJ 16)
- LOC109722509 (chaperone protein dnaJ 15)
